Protein modification > lipidation
Digitaria exilis, MapMan bin assignment (PLAZA 5.0)

Identifier: 18.3
Parent bin: Protein modification
Child terms with annotated genes: Protein modification > lipidation > Cys-linked prenylation (4); Protein modification > lipidation > Cys-linked S-acylation (4); Protein modification > lipidation > glycophosphatidylinositol (GPI) anchor addition (31)

Protein modification > lipidation > Cys-linked prenylation (4):
Dexi7B01G0024780 Dexi2B01G0021810 Dexi7A01G0024260 Dexi2A01G0023140

Protein modification > lipidation > Cys-linked S-acylation (4):
- Dexi4A01G0018680
- Dexi4B01G0018340
- Dexi8A01G0012180
- DexiUA01G0004980

Protein modification > lipidation > glycophosphatidylinositol (GPI) anchor addition (31):
Dexi1A01G0018490, Dexi2A01G0017550, Dexi3B01G0020380, Dexi3B01G0035950, Dexi5A01G0038270, DexiUA01G0005130, Dexi5A01G0035990, Dexi5A01G0036000, Dexi1A01G0023630, Dexi5B01G0011350, Dexi1B01G0009020, Dexi4B01G0005560, Dexi1B01G0022680, DexiUA01G0009050, Dexi3B01G0031620, Dexi5B01G0035970, Dexi5A01G0023600, Dexi1A01G0009380, Dexi9B01G0047690, Dexi3A01G0034230, Dexi2A01G0011940, Dexi9A01G0047590, Dexi5A01G0011060, Dexi2B01G0011230, Dexi3A01G0030320,
Dexi7B01G0023810, Dexi3B01G0020400, Dexi7A01G0023090, Dexi4B01G0016520, Dexi4A01G0005290, Dexi9B01G0046920
